Phenylalanine metabolism - Hymenobacter canadensis
KEGG pathway hcw00360
Organism: Hymenobacter canadensis (Prokaryotes > Bacteria > Bacteroidota > Hymenobacter)
Derived from the reference map by orthology, which does not show that the pathway is active here.
Class: Metabolism > Amino acid metabolism

Phenylacetate degradation, phenylaxetate => acetyl-CoA/succinyl-CoA (module M00878, partly present)
1) Phenylacetic acid => Phenylacetyl-CoA. Reaction R02539. No gene is listed for this step.
2) Phenylacetyl-CoA => 2-(1,2-Epoxy-1,2-dihydrophenyl)acetyl-CoA. Phenylacetyl-CoA + Oxygen + NADPH + H+ <=> 2-(1,2-Epoxy-1,2-dihydrophenyl)acetyl-CoA + H2O + NADP+ (R09838, EC 1.14.13.149). Catalysed by ring-1,2-phenylacetyl-CoA epoxidase subunit PaaA: paaA (O3303_15525); ring-1,2-phenylacetyl-CoA epoxidase subunit PaaB: paaB (O3303_15530); ring-1,2-phenylacetyl-CoA epoxidase subunit PaaC: paaC (O3303_15535); ring-1,2-phenylacetyl-CoA epoxidase subunit PaaD: paaJ (O3303_15540); ring-1,2-phenylacetyl-CoA epoxidase subunit PaaE: paaK (O3303_15520), O3303_08305.
3) 2-(1,2-Epoxy-1,2-dihydrophenyl)acetyl-CoA <=> 2-Oxepin-2(3H)-ylideneacetyl-CoA (R09837, EC 5.3.3.18). Catalysed by 2-(1,2-epoxy-1,2-dihydrophenyl)acetyl-CoA isomerase: O3303_15545.
4) 2-Oxepin-2(3H)-ylideneacetyl-CoA => 3-Oxo-5,6-dehydrosuberyl-CoA semialdehyde. 2-Oxepin-2(3H)-ylideneacetyl-CoA + H2O <=> 3-Oxo-5,6-dehydrosuberyl-CoA semialdehyde (R09836, EC 3.3.2.12). Catalysed by oxepin-CoA hydrolase / 3-oxo-5,6-dehydrosuberyl-CoA semialdehyde dehydrogenase: paaZ (O3303_15565).
5) 3-Oxo-5,6-dehydrosuberyl-CoA semialdehyde => 3-Oxo-5,6-dehydrosuberyl-CoA. 3-Oxo-5,6-dehydrosuberyl-CoA semialdehyde + NADP+ + H2O <=> 3-Oxo-5,6-dehydrosuberyl-CoA + NADPH + H+ (R09820, EC 1.2.1.91). Catalysed by oxepin-CoA hydrolase / 3-oxo-5,6-dehydrosuberyl-CoA semialdehyde dehydrogenase: paaZ.
6) 3-Oxo-5,6-dehydrosuberyl-CoA => 5-Carboxy-2-pentenoyl-CoA. 3-Oxo-5,6-dehydrosuberyl-CoA + CoA <=> 5-Carboxy-2-pentenoyl-CoA + Acetyl-CoA (R09839, EC 2.3.1.223). Catalysed by 2-(1,2-epoxy-1,2-dihydrophenyl)acetyl-CoA isomerase: O3303_15545.
7) 5-Carboxy-2-pentenoyl-CoA => (3S)-3-Hydroxyadipyl-CoA. Reaction R06942. No gene is listed for this step.
8) (3S)-3-Hydroxyadipyl-CoA => 3-Oxoadipyl-CoA. (3S)-3-Hydroxyadipyl-CoA + NAD+ <=> 3-Oxoadipyl-CoA + NADH + H+ (R06941, EC 1.1.1.157). Catalysed by 3-hydroxybutyryl-CoA dehydrogenase: O3303_15550, O3303_04940.
9) 3-Oxoadipyl-CoA => Succinyl-CoA. Reaction R00829. No gene is listed for this step.

Further reactions
Phenylacetyl-CoA => Phenylacetic acid. Phenylacetyl-CoA + H2O <=> Phenylacetic acid + CoA (R09840, EC 3.1.2.-). Catalysed by acyl-CoA thioesterase: O3303_15555.
Phenylpyruvate <=> L-Phenylalanine. L-Phenylalanine + 2-Oxoglutarate <=> Phenylpyruvate + L-Glutamate (R00694, EC 2.6.1.1, 2.6.1.9). Catalysed by aspartate aminotransferase: O3303_18435, O3303_00970, O3303_04325, O3303_08620; histidinol-phosphate aminotransferase: hisC (O3303_05675).
Phenylpyruvate => 2-Hydroxyphenylacetate. Phenylpyruvate + Oxygen <=> 2-Hydroxyphenylacetate + CO2 (R01372, EC 1.13.11.27). Catalysed by 4-hydroxyphenylpyruvate dioxygenase: hppD (O3303_08490).
2-Phenylacetamide => Phenylacetic acid. 2-Phenylacetamide + H2O <=> Phenylacetic acid + Ammonia (R02540, EC 3.5.1.4). Catalysed by amidase: O3303_08825.
L-Phenylalanine => 2-Phenylacetamide. L-Phenylalanine + Oxygen <=> 2-Phenylacetamide + CO2 (R00698, EC 1.11.1.21). Catalysed by catalase-peroxidase: katG (O3303_19955), katG (O3303_08800).
L-Phenylalanine => L-Tyrosine. Tetrahydrobiopterin + L-Phenylalanine + Oxygen <=> Dihydrobiopterin + L-Tyrosine + H2O (R01795, EC 1.14.16.1). Catalysed by phenylalanine-4-hydroxylase: O3303_03195, phhA (O3303_03210).
